Organism: Phascolarctobacterium succinatutens YIT 12067. Proteins placed by automatic annotation (unreviewed entries).

Sub-pathway: L-methionine from S-methyl-5-thio-alpha-D-ribose 1-phosphate
Step 1 of 6: S-methyl-5-thioribose-1-phosphate isomerase (EC 5.3.1.23). Genes: mtnA (HMPREF9443_00723, E8LCZ9)
  5-(methylsulfanyl)-alpha-D-ribose 1-phosphate = 5-(methylsulfanyl)-D-ribulose 1-phosphate [RHEA:19989]

Pathway: L-methionine biosynthesis via salvage pathway (amino-acid biosynthesis) in Phascolarctobacterium succinatutens YIT 12067.
